# Cyanoamino acid metabolism - Rickettsia asiatica
KEGG pathway ras00460
Organism: Rickettsia asiatica (Prokaryotes > Bacteria > Alphaproteobacteria > Rickettsia)
The steps and any description are KEGG's general ones. This genome's genes are matched to them by orthology.
Class: Metabolism > Metabolism of other amino acids

## Reactions
- Dhurrin => (S)-4-Hydroxymandelonitrile. Dhurrin + H2O <=> (S)-4-Hydroxymandelonitrile + beta-D-Glucose (R10035, EC 3.2.1.21). Catalysed by beta-glucosidase: RAS_12290.
- Glycine <=> L-Serine. 5,10-Methylenetetrahydrofolate + Glycine + H2O <=> Tetrahydrofolate + L-Serine (R00945, EC 2.1.2.1). Catalysed by glycine hydroxymethyltransferase: glyA (RAS_12690).
- Prunasin => Mandelonitrile. Prunasin + H2O <=> Mandelonitrile + D-Glucose (R02558, EC 3.2.1.21). Catalysed by beta-glucosidase: RAS_12290.
- Amygdalin => Prunasin. Prunasin + D-Glucose <=> Amygdalin + H2O (R02985, EC 3.2.1.21). Catalysed by beta-glucosidase: RAS_12290.
- Lotaustralin => (2R)-2-Hydroxy-2-methylbutanenitrile. Lotaustralin + H2O <=> (2R)-2-Hydroxy-2-methylbutanenitrile + beta-D-Glucose (R10039, EC 3.2.1.21). Catalysed by beta-glucosidase: RAS_12290.
- Linamarin => Acetone cyanohydrin. Linamarin + H2O <=> Acetone cyanohydrin + beta-D-Glucose (R10040, EC 3.2.1.21). Catalysed by beta-glucosidase: RAS_12290.
